Cell cycle organisation > DNA replication > preinitiation > DNA topoisomerase (TOP1)
Lactuca sativa, MapMan bin assignment (PLAZA 5.0)

Identifier: 13.2.1.5
Parent bin: Cell cycle organisation > DNA replication > preinitiation

Genes assigned to this bin (2):
- Lsat_1_v5_gn_4_59561
- Lsat_1_v5_gn_1_128740
